amino acid metabolism > synthesis > aromatic aa
Eucalyptus grandis, MapMan bin assignment (MapMan 3, Phytozome 201)

Identifier: 13.1.6
Parent bin: amino acid metabolism > synthesis
Child terms with annotated genes: amino acid metabolism > synthesis > aromatic aa > chorismate (20); amino acid metabolism > synthesis > aromatic aa > phenylalanine and tyrosine (2); amino acid metabolism > synthesis > aromatic aa > phenylalanine (7); amino acid metabolism > synthesis > aromatic aa > tyrosine (3); amino acid metabolism > synthesis > aromatic aa > tryptophan (11)

amino acid metabolism > synthesis > aromatic aa > chorismate (20):
chorismate, EUGRSUZ_F02664, EUGRSUZ_J01090, EUGRSUZ_L02803, LOC104415502, LOC104415503, LOC104415766, LOC104418199, LOC104419115, LOC104421129, LOC104426677, LOC104430995, LOC104442250, LOC104443508, LOC104443510, LOC104447979, LOC104454209, LOC104456834, shikimate, XM_030644352.1

amino acid metabolism > synthesis > aromatic aa > phenylalanine and tyrosine (2):
- LOC104421035 (chorismate mutase 2)
- LOC104449489 (aromatic aminotransferase ISS1)

amino acid metabolism > synthesis > aromatic aa > phenylalanine (7):
LOC104421693, LOC104435317, LOC104445701, phenylalanine, phenylpyruvate, prephenate, XM_030625964.1

amino acid metabolism > synthesis > aromatic aa > tyrosine (3):
tyrosine, XM_030635972.1, XM_030630828.1

amino acid metabolism > synthesis > aromatic aa > tryptophan (11):
LOC104452993, LOC104421069, XM_030635872.1, LOC104414153, EUGRSUZ_D01300, LOC104437063, XM_030651028.1, tryptophan, LOC104454208, LOC104442906, LOC104418032
